Multi-process regulation > circadian clock system > light-dependent circadian clock regulator (XCT)
Coffea canephora, MapMan bin assignment (PLAZA 5.0)

Identifier: 27.1.9
Parent bin: Multi-process regulation > circadian clock system

Genes assigned to this bin (1):
- Cc11_g02780
